Lipoteichoic acid biosynthesis in Heyndrickxia ginsengihumi

Class: Cell wall biogenesis. Proteins placed by automatic annotation (unreviewed entries).

Member: D-alanine--[D-alanyl-carrier protein] ligase (EC 6.2.1.54). Genes: dltA (G4D61_12615, A0A6M0P7Z9)
  holo-[D-alanyl-carrier protein] + D-alanine + ATP = D-alanyl-[D-alanyl-carrier protein] + AMP + diphosphate [RHEA:55132]
Other members. Genes: dltB (G4D61_12620, A0A6M0P8P0), dltD (G4D61_12630, A0A6M0PA27), dltC (G4D61_12625, A0A6M0PBQ8)
